Organism: Leptobrachium leishanense. Proteins placed by automatic annotation (unreviewed entries).

Sub-pathway: allantoate from (S)-allantoin
Step 1 of 1: allantoinase (EC 3.5.2.5). Genes: ENSLLEG00000022298.1 (A0A8C5QE58)
  (S)-allantoin + H2O = allantoate + H(+) [RHEA:17029]

Pathway: (S)-allantoin degradation (nitrogen metabolism) in Leptobrachium leishanense.
